A KEGG organism pathway
Organism: Parazoarcus communis (Prokaryotes > Bacteria > Betaproteobacteria > Parazoarcus)
The steps and any description are KEGG's general ones. This genome's genes are matched to them by orthology.

[Genes]
- CEW83_06095: molecular chaperone HtpG [K04079]
- CEW83_18900: heat-shock protein Hsp20 [K13993]

The pathway described above: Protein processing in endoplasmic reticulum - Parazoarcus communis
KEGG pathway acom04141
Class: Genetic Information Processing > Folding, sorting and degradation
